MapMan bin: External stimuli response > light > red/far red light > phytochrome-mediated agravitropism
Species: Zostera marina
Database: MapMan bin assignment (PLAZA 5.0)
Identifier: 26.1.1.8
Parent bin: External stimuli response > light > red/far red light
Child terms with annotated genes: External stimuli response > light > red/far red light > phytochrome-mediated agravitropism > regulator (GIL1) (1)

External stimuli response > light > red/far red light > phytochrome-mediated agravitropism > regulator (GIL1) (1):
Zosma05g18330
